L-leucine degradation in Pleurotus ostreatus

Class: Amino-acid degradation. Proteins placed by automatic annotation (unreviewed entries).

Sub-pathway: (S)-3-hydroxy-3-methylglutaryl-CoA from 3-isovaleryl-CoA
Step 2 of 3: methylcrotonoyl-CoA carboxylase (EC 6.4.1.4). Genes: PC9H_004810 (A0A8H6ZXX9)
  3-methylbut-2-enoyl-CoA + hydrogencarbonate + ATP = 3-methyl-(2E)-glutaconyl-CoA + ADP + phosphate + H(+) [RHEA:13589]
